# Pgk1
Organism: Mus musculus (translated from human by orthology)
Evidence: text mining, prediction, high-throughput screens or automatic expansion of pathway diagrams; not curated as such by hand
Identifier: P09411
Protein name: Phosphoglycerate kinase 1

Text-mined or predicted regulation:
- Egf (Pro-epidermal growth factor) acts on Pgk1 [Sparser; PMID 26942675]
- Egr1 (Early growth response protein 1) induces transcription of Pgk1 [ENCODE-distal, ExTRI; PMID 16467859]
- Eno1 (Alpha-enolase) induces transcription of Pgk1 [ExTRI; PMID 15794924]
- Phf20 (PHD finger protein 20) induces transcription of Pgk1 [ExTRI; PMID 9869418]
- Transcription factors without a cited paper, each regulates transcription of Pgk1: Atf1, Nfic [RegNetwork, TRED, DoRothEA confidence D]; Batf, Bcl11a, Cebpb, Ebf1, Ep300, Irf4, Jund, Max, Mef2a, Mef2c, Nfkb1, Pax5, Rad21, Rxra, Sp1, Srf, Tcf12 [ENCODE-distal]; Ctcf, E2f4, Ets1, Fos [PAZAR, DoRothEA confidence D]; Mybl2 [ReMap, DoRothEA confidence D]; Spi1 [ENCODE-distal, PAZAR, DoRothEA confidence D]; Stat1 [JASPAR, PAZAR, DoRothEA confidence C]
- Phosphorylation at Ser203 by Pgk1 [REACH; PMID 26942675, 32674438]; Egf [Sparser; PMID 26942675]